AGORA2 Burkholderia cenocepacia MC0 3, a genome-scale metabolic model of Burkholderia cenocepacia MC0 3: subsystems with one or two reactions

1. 10-deoxymethymycin,reduced ferredoxin:oxygen oxidoreductase (methymycin-forming)
   10-Deoxymethymycin + proton + Nicotinamide adenine dinucleotide phosphate - reduced + O2 -> Water + Methymycin + Nicotinamide adenine dinucleotide phosphate  (cytosol)
   Genes: WP_006480133.1
2. 10-deoxymethymycin,reduced ferredoxin:oxygen oxidoreductase (neomethymycin-forming)
   10-Deoxymethymycin + proton + Nicotinamide adenine dinucleotide phosphate - reduced + O2 -> Water + Nicotinamide adenine dinucleotide phosphate + Neomethymycin  (cytosol)
   Genes: WP_006480133.1
Subsystem: Biosynthesis of 12-, 14- and 16-membered macrolides

1. Salicylate hydroxylase (EC 1.14.13.1)
   1-Hydroxy-2-naphthoate + 2 proton + Nicotinamide adenine dinucleotide - reduced + O2 -> 1,2-Naphthalenediol + Carbon dioxide + Water + Nicotinamide adenine dinucleotide  (cytosol)
   Genes: WP_012338325.1 or BCENMC03_RS17625 or BCENMC03_RS34940
2. salicylate,NADH:oxygen oxidoreductase (1-hydroxylating, decarboxylating), EC 1.14.13.1
   proton + Nicotinamide adenine dinucleotide - reduced + O2 + Salicylic acid, o-Hydroxybenzoic acid -> Catechol + Carbon dioxide + Water + Nicotinamide adenine dinucleotide  (cytosol)
   Genes: WP_012338325.1 or BCENMC03_RS17625 or BCENMC03_RS34940
Subsystem: Polycyclic aromatic hydrocarbon degradation

1. 2-chloro-2,5-dihydro-5-oxofuran-2-acetate lyase (decyclizing)
   2-Chloro-cis,cis-muconate + proton <-> Hydrochloric Acid + trans-4-Carboxymethylenebut-2-en-4-olide  (cytosol)
   Genes: WP_012336997.1
2. (2R)-2-chloro-2,5-dihydro-5-oxofuran-2-acetate lyase (ring-opening)
   2-Chloro-2,5-dihydro-5-oxofuran-2-acetate <-> 3-Chloro-cis,cis-muconate + proton  (cytosol)
   Genes: WP_012336997.1
Subsystem: Chlorocyclohexane and chlorobenzene degradation

1. 2-Isopentenyl-diphosphate:ATP delta2-isopentenyltransferase
   ATP + Dimethylallyl diphosphate + proton <-> Isopentenyladenosine-5-triphosphate + Diphosphate  (cytosol)
   Genes: WP_050780485.1 or BCENMC03_RS06455
2. 2-Isopentenyl-diphosphate:ADP delta2-isopentenyltransferase
   ADP + Dimethylallyl diphosphate + proton <-> Isopnetenyladenosine-5-diphosphate + Diphosphate  (cytosol)
   Genes: BCENMC03_RS06455 or WP_050780485.1
Subsystem: Zeatin biosynthesis

1. 3-fluorocatechol:oxygen 1,2-oxidoreductase
   3-Fluorocatechol + O2 <-> 2-Fluoro-cis,cis-muconate + 2 proton  (cytosol)
   Genes: BCENMC03_RS18985 or WP_006479533.1 or BCENMC03_RS30670 or WP_012336675.1
2. 4-fluorocatechol:oxygen 1,2-oxidoreductase
   4-Fluorocatechol + O2 <-> 3-Fluoro-cis,cis-muconate + 2 proton  (cytosol)
   Genes: WP_006479533.1 or BCENMC03_RS18985 or BCENMC03_RS30670 or WP_012336675.1
Subsystem: Fluorobenzoate degradation

1. (3S)-3-Hydroxyacyl-CoA:NAD+ oxidoreductase
   (Hydroxymethylphenyl)succinyl-CoA + Nicotinamide adenine dinucleotide <-> Benzoylsuccinyl-CoA + proton + Nicotinamide adenine dinucleotide - reduced  (cytosol)
   Genes: WP_012329286.1 or BCENMC03_RS13920 or BCENMC03_RS14640 or WP_012337360.1 or WP_012328689.1 or BCENMC03_RS09710 or WP_012328223.1 or WP_012329206.1 or BCENMC03_RS26245 or BCENMC03_RS06290 or WP_012339869.1 or BCENMC03_RS33565
2. 4-Carboxymethyl-4-methylbut-2-en-1,4-olide methylmutase
   4-Methylmuconolactone <-> 3-Methylmuconolactone  (cytosol)
   Genes: purE [WP_006477946.1]
Subsystem: Toluene degradation

1. 3-Hydroxypropionyl-CoA hydro-lyase
   3-hydroxypropanoyl-CoA(4-) <-> Water + acryloyl-CoA(4-)  (cytosol)
   Genes: (WP_012337312.1 or WP_012337367.1 or WP_012337314.1 or BCENMC03_RS17440 or WP_012337368.1 or WP_012337301.1 or BCENMC03_RS34240 or WP_012327844.1 or WP_011546952.1 or WP_012328896.1 or BCENMC03_RS04570 or BCENMC03_RS23920 or WP_012339244.1 or WP_006495425.1 or BCENMC03_RS14815 or BCENMC03_RS34515 or WP_012339871.1 or WP_041492241.1 or BCENMC03_RS34545 or BCENMC03_RS34180 or BCENMC03_RS34460 or WP_012337344.1 or BLS50_RS22900 [WP_006479738.1] or WP_012337356.1 or BCENMC03_RS34245 or BCENMC03_RS34250 or BCENMC03_RS07825 or BCENMC03_RS13910 or BCENMC03_RS34405 or BCENMC03_RS34185 or BCENMC03_RS14640 or BCENMC03_RS09710 or WP_012337313.1 or BCENMC03_RS13920 or BCENMC03_RS34400 or BLS50_RS10990 [WP_011694394.1] or WP_012337320.1 or WP_012337345.1 or BCENMC03_RS23930 or BCENMC03_RS34280 or WP_012337281.1 or WP_012338390.1 or WP_012337373.1 or WP_012337300.1 or BCENMC03_RS34520 or WP_011547205.1 or WP_012339623.1) or (BCENMC03_RS03215 or WP_012327892.1)
2. 3-Hydroxypropionyl-CoA Synthatase
   3-hydroxypropanoyl-CoA(4-) + ADP + hydrogenphosphate <-> 3-hydroxypropionate + ATP + Coenzyme A  (cytosol)
   Genes: BCENMC03_RS26695 or WP_012328408.1
Subsystem: Carbon fixation pathways in prokaryotes

1. 8-[(1R,2R)-3-oxo-2-{(Z)-pent-2-enyl}cyclopentyl]octanoate:NADP+ 4-oxidoreductase
   8-[(1R,2R)-3-Oxo-2-{(Z)-pent-2-enyl}cyclopentyl]octanoate + Nicotinamide adenine dinucleotide phosphate <-> 9(S),13(S)-12-Oxo-PDA + proton + Nicotinamide adenine dinucleotide phosphate - reduced  (cytosol)
   Genes: WP_006480225.1 or WP_012337278.1
Subsystem: alpha-Linolenic acid metabolism

1. UDP-apiose:apigenin 7-O-beta-D-glucoside 2-O-beta-D-apiofuranosyltransferase
   Apigenin 7-O-beta-D-glucoside + UDP-apiose <-> Apigenin 7-O-[beta-D-apiosyl-(1->2)-beta-D-glucoside] + proton + UDP  (cytosol)
   Genes: BCENMC03_RS03530
Subsystem: Plant polysaccharide degradation

1. 2 aminoethylphosphonate pyruvate transaminase, EC 2.6.1.37
   (2-Aminoethyl)phosphonate + Pyruvate -> L-alanine + Phosphonoacetaldehyde  (cytosol)
   Genes: BCENMC03_RS24935 or BCENMC03_RS17205 or BCENMC03_RS16015
2. Phosphonoacetate phosphonohydrolase
   Water + Phosphonoacetate <-> Acetate + hydrogenphosphate  (cytosol)
   Genes: WP_012339381.1 or WP_012329444.1 or BCENMC03_RS24960
Subsystem: Phosphonate and phosphinate metabolism

1. Acyl-CoA:1-O-alk-1-enyl-glycero-3-phosphocholine 2-O-acyltransferase
   Acyl coenzyme A + 1-Alkenylglycerophosphocholine <-> Choline plasmalogen + Coenzyme A + proton  (cytosol)
   Genes: WP_012339068.1
Subsystem: Ether lipid metabolism

1. dTDP-3-amino-3,4,6-trideoxy-D-glucose:2-oxoglutarate aminotransferase
   dTDP-3-oxo-4,6-dideoxy-D-glucose + L-glutamate <-> 2-Oxoglutarate + dTDP-3-amino-3,4,6-trideoxy-D-glucose  (cytosol)
   Genes: BLS50_RS12130 [WP_012329062.1]
Subsystem: Polyketide sugar unit biosynthesis

1. Beta-D-Glucosyl-2-Coumarinate Glucohydrolase, EC 3.2.1.21
   cis-beta-D-Glucosyl-2-hydroxycinnamate + Water -> cis-2-coumarate + D-glucose + proton  (cytosol)
   Genes: WP_011547860.1 or BCENMC03_RS16740
Subsystem: Stilbene, coumarine and lignin synthesis

1. (3S)-citryl-CoA oxaloacetate-lyase (acetyl-CoA-forming)
   (3S)-Citryl-CoA <-> Acetyl-CoA + proton + Oxaloacetate  (cytosol)
   Genes: WP_012328679.1 or BCENMC03_RS03685
Subsystem: C5-branched dibasic acid metabolism

1. Caffeoyl-CoA:quinate O-(hydroxycinnamoyl)transferase
   Caffeoyl-CoA + Quinate <-> Chlorogenate + Coenzyme A + proton  (cytosol)
   Genes: BCENMC03_RS29045
Subsystem: Caffeine metabolism

1. Cytochrome c peroxidase, EC 1.11.1.5
   2 Ferrocytochrome C + Hydrogen peroxide + 2 proton -> 2 Ferricytochrome c + 2 Water  (cytosol)
   Genes: WP_012328328.1 or WP_012340069.1
2. Inorganic Diphosphatase, EC 3.6.1.1
   Water + Diphosphate -> proton + 2 hydrogenphosphate  (cytosol)
   Genes: ppa [WP_006489643.1] or BCENMC03_RS12290
Subsystem: Oxidative phosphorylation

1. Cyanoglycoside glucohydrolase
   Cyanoglucoside + Water <-> Cyanohydrin + D-glucose  (cytosol)
   Genes: BCENMC03_RS16740 or WP_011547860.1
2. (Z)-phenylacetaldehyde-oxime hydro-lyase
   (Z)-Phenylacetaldehyde oxime <-> Benzyl cyanide + Water  (cytosol)
   Genes: BCENMC03_RS17435 or WP_012328769.1 or BCENMC03_RS10375 or WP_012338691.1 or WP_012338389.1
Subsystem: Cyanoamino acid metabolism

1. Diphthine:ammonia ligase (ADP-forming)
   ATP + Ammonium + Peptide diphthine <-> ADP + proton + Peptide diphthamide + hydrogenphosphate  (cytosol)
   Genes: WP_012328990.1
Subsystem: Diphthamide synthesis

1. L-Dehydroascorbate Lactonohydrolase, EC 3.1.1.17
   dehydroascorbide(1-) + Water -> (4R,5S)-4,5,6-trihydroxy-2,3-dioxohexanoate + proton  (cytosol)
   Genes: WP_012338467.1
2. D-Glucuronolactone:NAD+ Oxidoreductase, EC 1.2.1.3
   D-glucurono-6,3-lactone + 2 Water + Nicotinamide adenine dinucleotide -> D-glucarate(2-) + 3 proton + Nicotinamide adenine dinucleotide - reduced  (cytosol)
   Genes: BCENMC03_RS24830
Subsystem: Vitamin C metabolism

1. 2,6-dihydroxypseudooxynicotine hydrolase
   2,6-Dihydroxypseudooxynicotine + Water <-> 2,6-Dihydroxypyridine + 4-Methylaminobutyrate + proton  (cytosol)
   Genes: BCENMC03_RS08345 or BCENMC03_RS08250
2. 2,3-Dimethylmalate hydro-lyase
   2,3-Dimethylmalate <-> 2,3-Dimethylmaleate + Water  (cytosol)
   Genes: WP_012329081.1
Subsystem: Nicotine degradation

1. epsilon-Caprolactone lactonohydrolase
   Water + hexano-6-lactone <-> 6-Hydroxyhexanoate + proton  (cytosol)
   Genes: WP_012338467.1
Subsystem: Caprolactam degradation

1. (Gibberellin-9),2-oxoglutarate:oxygen oxidoreductase (3beta-hydroxylating)
   2-Oxoglutarate + Gibberellin A9 + O2 <-> Carbon dioxide + Gibberellin A4 + Succinate  (cytosol)
   Genes: WP_012336730.1 or WP_012338441.1
2. (Gibberellin-20),2-oxoglutarate:oxygen oxidoreductase (3beta-hydroxylating)
   2-Oxoglutarate + Gibberellin 20 + O2 -> Carbon dioxide + Gibberellin 1 + Succinate  (cytosol)
   Genes: WP_012338441.1 or WP_012336730.1
Subsystem: Diterpenoid biosynthesis

1. B-galactosidase (Lactulose)
   Water + Lactulose -> D-Fructose + D-Galactose  (cytosol)
   Genes: 406425.4.5884_16.peg
Subsystem: Heparan sulfate degradation

1. glutamyl-tRNA reductase, EC 1.2.1.70
   L-Glutamyl-tRNA(Glu) + proton + Nicotinamide adenine dinucleotide phosphate - reduced -> L-Glutamate 1-semialdehyde + Nicotinamide adenine dinucleotide phosphate + tRNA (Glu)  (cytosol)
   Genes: BCENMC03_RS02465 or hemA [WP_006477063.1]
2. Glutamyl-tRNA synthetase, EC 6.1.1.17
   ATP + L-glutamate + tRNA (Glu) -> AMP + L-Glutamyl-tRNA(Glu) + Diphosphate  (cytosol)
   Genes: BCENMC03_RS10495
Subsystem: tRNA Charging

1. GTP Cyclohydrolase I, EC 3.5.4.16
   GTP + Water -> 7,8-dihydroneopterin 3-triphosphate(4-) + Formate + proton  (cytosol)
   Genes: 406425.4.4166_1.peg or 406425.4.4933_2.peg or 406425.4.5778_1.peg or 406425.4.6234_2.peg
2. Tetrahydrobiopterin-4A-Carbinolamine Dehydratase
   4a-hydroxytetrahydrobiopterin -> 6,7-dihydrobiopterin + Water  (cytosol)
   Genes: BCENMC03_RS00510
Subsystem: Tetrahydrobiopterin metabolism

1. 2-Hydroxy-6-oxo-7-methylocta-2,4-dienoate acylhydrolase
   2-Hydroxy-6-oxo-7-methylocta-2,4-dienoate + Water <-> proton + Isobutyrate, 2-Methylpropanoate + 2-Oxopent-4-enoate  (cytosol)
   Genes: BCENMC03_RS08345 or BCENMC03_RS08250
2. 2-hydroxymuconic semi-aldehyde (m-xylene)
   Acetate + proton + 2-Oxopent-4-enoate <-> 2-Hydroxy-6-oxo-hept-2,4-dienoate + Water  (cytosol)
   Genes: BCENMC03_RS08250 or BCENMC03_RS08345
Subsystem: Xylene degradation

1. Beta-Galactosidase, EC 3.2.1.23
   gibberellin A1(1-) + Water -> GA2 + D-Galactose  (cytosol)
   Genes: WP_006480229.1
Subsystem: Glycosphingolipid metabolism

1. Glutathione Peroxidase, EC 1.11.1.9
   5(S)-HPETE(1-) + 2 Reduced glutathione -> 5(S)-HETE + Oxidized glutathione + Water  (cytosol)
   Genes: BLS50_RS14755 [WP_011549528.1]
Subsystem: Arachidonic acid metabolism

1. isochorismatase, EC 3.3.2.1
   Water + Isochorismate -> 2,3-Dihydro-2,3-dihydroxybenzoate + Pyruvate  (cytosol)
   Genes: BCENMC03_RS28800 or WP_012329144.1 or BCENMC03_RS02485 or BCENMC03_RS21215 or BCENMC03_RS27760 or WP_011547566.1
Subsystem: Biosynthesis of siderophore group nonribosomal peptides

1. [Protein]-L-serine epimerase
   Protein serine <-> [Protein]-D-serine  (cytosol)
   Genes: WP_012328879.1 or BCENMC03_RS11245
2. ATP:protein-L-histidine N(pi)-phosphotransferase
   ATP + Protein histidine -> ADP + proton + Protein N-pros-phosphohistidine  (cytosol)
   Genes: BCENMC03_RS27130 or WP_012339678.1
Subsystem: Histone phosphorylation

1. N-Methyl-2-oxoglutaramate methylamidohydrolase
   Water + N-Methyl-2-oxoglutaramate <-> 2-Oxoglutarate + methylammonium  (cytosol)
   Genes: WP_012339971.1 or WP_012339571.1 or WP_012338238.1 or WP_012328111.1 or WP_011547441.1 or WP_012338897.1 or WP_012338740.1
2. Octopamine hydro-lyase (deaminating)
   p-Hydroxyphenylethanolamine <-> (4-hydroxyphenyl)acetaldehyde + Ammonium  (cytosol)
   Genes: WP_012338982.1 or BCENMC03_RS31190 or WP_012336767.1
Subsystem: Primary amine metabolism

1. N-Methylputrescine:Oxygen Oxidoreductase (Deaminating), EC 1.4.3.6
   N-methylputrescinium(2+) + O2 -> 1-methylpyrrolinium + Hydrogen peroxide + Ammonium  (cytosol)
   Genes: BCENMC03_RS21960
Subsystem: Alkaloid synthesis

1. Ornithine racemase
   Ornithine <-> D-ornithinium(1+)  (cytosol)
   Genes: BCENMC03_RS14640 or BCENMC03_RS09710
Subsystem: D-Arginine and D-ornithine metabolism

1. Oxalate:CoA ligase (AMP-forming), EC 6.2.1.8
   ATP + Coenzyme A + proton + oxalate(2-) <-> AMP + oxalyl-CoA + Diphosphate  (cytosol)
   Genes: BCENMC03_RS05265 or BCENMC03_RS12450
Subsystem: Oxalate metabolism

1. (R)-Pantetheine Amidohydrolase, EC 3.5.1.92
   Water + pantetheine -> cysteaminium + (R)-Pantothenate  (cytosol)
   Genes: WP_041491957.1 or BCENMC03_RS05925
Subsystem: CoA catabolism

1. (R)-reticuline:NADP+ oxidoreductase
   1,2-Dehydroreticulinium + Nicotinamide adenine dinucleotide phosphate - reduced <-> Nicotinamide adenine dinucleotide phosphate + (R)-Reticuline  (cytosol)
   Genes: BLS50_RS11690 [WP_006477993.1] or WP_012328294.1 or WP_012336882.1
2. S-Adenosyl-L-methionine:unsaturated-phospholipid methyltransferase
   S-Adenosyl-L-methionine + Phospholipid olefinic fatty acid <-> S-Adenosyl-L-homocysteine + proton + Phospholipid methylene fatty acid  (cytosol)
   Genes: BCENMC03_RS24460 or BCENMC03_RS13980
Subsystem: Isoquinoline alkaloid biosynthesis

1. Sedoheptulose 1,7-bisphosphate 1-phosphohydrolase
   Water + Sedoheptulose 1,7-bisphosphate -> hydrogenphosphate + Sedoheptulose 7-phosphate  (cytosol)
   Genes: BCENMC03_RS13835 or WP_012336588.1
Subsystem: Carbon fixation in photosynthetic organisms

1. Se-Adenosylselenohomocysteine Hydrolase, EC 3.3.1.1
   Water + Se-Adenosylselenohomocysteine -> Adenosine + Selenohomocysteine  (cytosol)
   Genes: BCENMC03_RS28800 or BCENMC03_RS21215 or WP_012329144.1 or BCENMC03_RS02485 or BCENMC03_RS27760 or WP_011547566.1
2. Selenophosphate Synthase, EC 2.7.9.3
   ATP + Water + Selenide -> AMP + hydrogenphosphate + Selenophosphate  (cytosol)
   Genes: BCENMC03_RS24655
Subsystem: Selenoamino acid metabolism